One subsystem of AGORA2 Collinsella aerofaciens ERR2230102, a genome-scale metabolic model of Collinsella aerofaciens ERR2230102, version 2.01: 18 reactions and 1 gene.

reaction | equation | compartment | EC | gene rule | PMID
Chorismate pyruvate lyase | chorismate => 4-hydroxybenzoate + Pyruvate | cytosol | 4.1.3.40 | - | -
Hydroxybenzoate octaprenyltransferase | 4-hydroxybenzoate + all-trans-Octaprenyl diphosphate => 3-Octaprenyl-4-hydroxybenzoate + Diphosphate | cytosol | 2.5.1.39 | - | -
Octaprenyl-hydroxybenzoate decarboxylase | 3-Octaprenyl-4-hydroxybenzoate + H+ => 2-Octaprenylphenol + CO2 | cytosol | 4.1.1.- | ERR2230102.contigs.RAST.CDS.704 | -
2-Octaprenylphenol hydroxylase (anaerobic) | 2-Octaprenylphenol + 2 ATP + 3 H2O + NAD+ => 2-Octaprenyl-6-hydroxyphenol + 2 ADP + 3 H+ + NADH + 2 phosphate | cytosol | - | - | -
2-octaprenyl-6-hydroxyphenol methylase | 2-Octaprenyl-6-hydroxyphenol + S-Adenosyl-L-methionine => 2-Octaprenyl-6-methoxyphenol + S-Adenosyl-L-homocysteine + H+ | cytosol | 2.1.1.222, 2.1.1.64 | - | -
2-octaprenyl-6-methoxyphenol hydroxylase (anaerobic) | 2-Octaprenyl-6-methoxyphenol + 2 ATP + 3 H2O + NAD+ => 2-Octaprenyl-6-methoxy-1,4-benzoquinol + 2 ADP + 3 H+ + NADH + 2 phosphate | cytosol | 1.14.13.- | - | -
2-Octaprenyl-6-methoxy-benzoquinol methylase | 2-Octaprenyl-6-methoxy-1,4-benzoquinol + S-Adenosyl-L-methionine => 2-Octaprenyl-3-methyl-6-methoxy- 1,4-benzoquinol + S-Adenosyl-L-homocysteine + H+ | cytosol | 2.1.1.201 | - | -
2-Octaprenyl-3-methyl-6-methoxy-1,4-benzoquinol hydroxylase (anaerobic) | 2-Octaprenyl-3-methyl-6-methoxy- 1,4-benzoquinol + 2 ATP + 3 H2O + NAD+ => 2-Octaprenyl-3-methyl-5-hydroxy-6-methoxy-1,4-benzoquinol + 2 ADP + 3 H+ + NADH + 2 phosphate | cytosol | 1.14.13.- | - | -
3-Dimethylubiquinonol 3-methyltransferase | 2-Octaprenyl-3-methyl-5-hydroxy-6-methoxy-1,4-benzoquinol + S-Adenosyl-L-methionine => S-Adenosyl-L-homocysteine + H+ + Ubiquinol-8 | cytosol | 2.1.1.64 | - | -
S-adenosylmethione:2-demthylmenaquinone methyltransferase (menaquinone 7), reversed | S-Adenosyl-L-homocysteine + H+ + Menaquinone 7 => 2-Demethylmenaquinone 7 + S-Adenosyl-L-methionine | cytosol | 2.1.1.163 | - | -
1,4-dihydroxy-2-naphthoate polyprenyltransferase | 2-Demethylmenaquinone 7 + CO2 + NADH + Diphosphate => 1,4-Dihydroxy-2-naphthoate + all-trans-Heptaprenyl diphosphate + NAD+ | cytosol | 2.5.1.74 | - | -
1,4-dihydroxy-2-naphthoate octaprenyltransferase | 1,4-Dihydroxy-2-naphthoate + H+ + all-trans-Octaprenyl diphosphate => 2-Demethylmenaquinol 8 + CO2 + Diphosphate | cytosol | 2.5.1.74 | - | -
S-adenosylmethione:2-demthylmenaquinole methyltransferase (menaquinone 8) | 2-Demethylmenaquinol 8 + S-Adenosyl-L-methionine => S-Adenosyl-L-homocysteine + H+ + Menaquinol 8 | cytosol | 2.1.1.163 | - | -
2 succinyl 6 hydroxy 2 4 cyclohexadiene 1 carboxylate synthase | 2-Oxoglutarate + H+ + Isochorismate <=> 2-Succinyl-6-hydroxy-2,4-cyclohexadiene-1-carboxylate + CO2 + Pyruvate | cytosol | 4.2.99.20, 2.2.1.9 | - | -
O-succinylbenzoate-CoA synthase | 2-Succinyl-6-hydroxy-2,4-cyclohexadiene-1-carboxylate => H2O + o-Succinylbenzoate | cytosol | 4.2.1.- | - | -
o-succinylbenzoate-CoA ligase | ATP + CoA + o-Succinylbenzoate => AMP + Diphosphate + O-Succinylbenzoyl-CoA | cytosol | 6.2.1.26 | - | -
naphthoate synthase | O-Succinylbenzoyl-CoA => CoA + 1,4-Dihydroxy-2-naphthoate | cytosol | 4.1.3.36 | - | -
isochorismate synthase | chorismate <=> Isochorismate | cytosol | 5.4.99.6 | - | -

Subsystem: Ubiquinone and other terpenoid-quinone biosynthesis